Pathway: Thiamine metabolism - Luteipulveratus mongoliensis
KEGG pathway lmoi00730
Organism: Luteipulveratus mongoliensis (Prokaryotes > Bacteria > Actinomycetota > Luteipulveratus)
Projected from a reference pathway through KEGG orthologs, so not all of it need apply to this organism.
Class: Metabolism > Metabolism of cofactors and vitamins

Thiamine biosynthesis, prokaryotes, AIR (+ DXP/glycine) => TMP/TPP (module M00895, partly present)
Step 1: Sulfur-carrier protein => Adenylyl-[sulfur-carrier protein]. Reaction R07459. No gene is listed for this step.
Step 2: Adenylyl-[sulfur-carrier protein] => Thiocarboxy-[sulfur-carrier protein]. Reaction R07461. No gene is listed for this step.
Step 3: New starting compound: Glycine => Iminoglycine. Glycine + Oxygen <=> Iminoglycine + Hydrogen peroxide (R07463, EC 1.4.3.19). Catalysed by glycine oxidase: VV02_15985.
Step 4: 1-Deoxy-D-xylulose 5-phosphate + Iminoglycine + Thiocarboxy-[sulfur-carrier protein] => 2-[(2R,5Z)-2-Carboxy-4-methylthiazol-5(2H)-ylidene]ethyl phosphate. 1-Deoxy-D-xylulose 5-phosphate + Iminoglycine + Thiocarboxy-[sulfur-carrier protein] <=> 2-[(2R,5Z)-2-Carboxy-4-methylthiazol-5(2H)-ylidene]ethyl phosphate + Sulfur-carrier protein + 2 H2O (R10247, EC 2.8.1.10). Catalysed by thiazole synthase: VV02_15995.
Step 5: 2-[(2R,5Z)-2-Carboxy-4-methylthiazol-5(2H)-ylidene]ethyl phosphate => 2-(2-Carboxy-4-methylthiazol-5-yl)ethyl phosphate. Reaction R09977. No gene is listed for this step.
Step 6: New starting compound: Aminoimidazole ribotide => 4-Amino-2-methyl-5-(phosphooxymethyl)pyrimidine. Aminoimidazole ribotide + S-Adenosyl-L-methionine <=> 4-Amino-2-methyl-5-(phosphooxymethyl)pyrimidine + 5'-Deoxyadenosine + L-Methionine + Formate + CO (R03472, EC 4.1.99.17). Catalysed by phosphomethylpyrimidine synthase: VV02_16005.
Step 7: 4-Amino-2-methyl-5-(phosphooxymethyl)pyrimidine => 4-Amino-5-hydroxymethyl-2-methylpyrimidine diphosphate. ATP + 4-Amino-2-methyl-5-(phosphooxymethyl)pyrimidine <=> ADP + 4-Amino-5-hydroxymethyl-2-methylpyrimidine diphosphate (R04509, EC 2.7.4.7). Catalysed by hydroxymethylpyrimidine/phosphomethylpyrimidine kinase: VV02_01185.
Step 8: 4-Amino-5-hydroxymethyl-2-methylpyrimidine diphosphate + 2-(2-Carboxy-4-methylthiazol-5-yl)ethyl phosphate => Thiamin monophosphate. 4-Amino-5-hydroxymethyl-2-methylpyrimidine diphosphate + 2-(2-Carboxy-4-methylthiazol-5-yl)ethyl phosphate <=> Thiamin monophosphate + Diphosphate + CO2 (R10712, EC 2.5.1.3). Catalysed by thiamine-phosphate pyrophosphorylase: VV02_01180, VV02_16000.
Step 9: Thiamin monophosphate => Thiamin diphosphate. ATP + Thiamin monophosphate <=> ADP + Thiamin diphosphate (R00617, EC 2.7.4.16). Catalysed by thiamine-monophosphate kinase: VV02_11570.

Thiamine salvage pathway, HMP/HET => TMP (module M00899, partly present)
Step 1: 5-(2-Hydroxyethyl)-4-methylthiazole => 4-Methyl-5-(2-phosphooxyethyl)thiazole. Reaction R04448. No gene is listed for this step.
Step 2: New starting compound: 4-Amino-5-hydroxymethyl-2-methylpyrimidine => 4-Amino-2-methyl-5-(phosphooxymethyl)pyrimidine. ATP + 4-Amino-5-hydroxymethyl-2-methylpyrimidine <=> ADP + 4-Amino-2-methyl-5-(phosphooxymethyl)pyrimidine (R03471, EC 2.7.1.49). Catalysed by hydroxymethylpyrimidine/phosphomethylpyrimidine kinase: VV02_01185.
Step 3: 4-Amino-2-methyl-5-(phosphooxymethyl)pyrimidine => 4-Amino-5-hydroxymethyl-2-methylpyrimidine diphosphate. Reaction R04509 (VV02_01185), as in step 7 of module M00895.
Step 4: 4-Amino-5-hydroxymethyl-2-methylpyrimidine diphosphate + 4-Methyl-5-(2-phosphooxyethyl)thiazole => Thiamin monophosphate. 4-Amino-5-hydroxymethyl-2-methylpyrimidine diphosphate + 4-Methyl-5-(2-phosphooxyethyl)thiazole <=> Diphosphate + Thiamin monophosphate (R03223, EC 2.5.1.3). Catalysed by thiamine-phosphate pyrophosphorylase: VV02_01180, VV02_16000.

Further reactions
Thiamin monophosphate => Thiamine. Thiamin monophosphate + H2O <=> Thiamine + Orthophosphate (R02135, EC 3.1.3.1, 3.1.3.100). Catalysed by alkaline phosphatase: VV02_04630; ribosome biogenesis GTPase / thiamine phosphate phosphatase: VV02_00235, VV02_19885.
Thiamin diphosphate => Thiamin monophosphate. Thiamin diphosphate + H2O <=> Thiamin monophosphate + Orthophosphate (R00615, EC 3.6.1.-). Catalysed by ribosome biogenesis GTPase / thiamine phosphate phosphatase: VV02_00235, VV02_19885.
Thiamin diphosphate => Thiamin triphosphate. Thiamin diphosphate + ADP <=> Thiamin triphosphate + AMP (R11319, EC 2.7.4.3). Catalysed by adenylate kinase: VV02_21050, VV02_24055.
D-Glyceraldehyde 3-phosphate + Pyruvate => 1-Deoxy-D-xylulose 5-phosphate. Pyruvate + D-Glyceraldehyde 3-phosphate <=> 1-Deoxy-D-xylulose 5-phosphate + CO2 (R05636, EC 2.2.1.7). Catalysed by 1-deoxy-D-xylulose-5-phosphate synthase: VV02_16315.
[Enzyme]-cysteine + L-Cysteine => [Enzyme]-S-sulfanylcysteine. [Enzyme]-cysteine + L-Cysteine <=> [Enzyme]-S-sulfanylcysteine + L-Alanine (R07460, EC 2.8.1.7). Catalysed by cysteine desulfurase: VV02_19105, VV02_19735.
